# Chromatin organisation > histone modifications > histone phosphorylation > Aurora kinase

Organism: Cyanidioschyzon merolae
Source: MapMan bin assignment (Mercator4 X4, Ensembl Plants 39)

Genes assigned to this bin (1):
- CYME_CMQ044C (aurora kinase)

Identifier: 12.3.6.1
Parent bin: Chromatin organisation > histone modifications > histone phosphorylation
